Organism: Sequoiadendron giganteum
Source: MapMan bin assignment (PLAZA 5.0)

Genes assigned to this bin (10):
SEGI_03152 SEGI_03337 SEGI_03837 SEGI_07062 SEGI_07635 SEGI_15879 SEGI_27378 SEGI_28753 SEGI_30969 SEGI_32001

MapMan bin: Lipid metabolism > lipid trafficking > endoplasmic reticulum-plastid lipid transfer > phospholipid transverse translocation > ALA-ALIS flippase complex > P4-type ATPase component ALA
Identifier: 5.8.2.1.1.1
Parent bin: Lipid metabolism > lipid trafficking > endoplasmic reticulum-plastid lipid transfer > phospholipid transverse translocation > ALA-ALIS flippase complex
